Sec pathway in Allomuricauda ruestringensis DSM 13258

Genome GCF_000224085.1 (Bacteroidota); 7 of 9 orthologous groups present.

- SecA, Preprotein translocase subunit SecA (COG0653): MURRU_RS01555 (WP_014031652.1, 1120 aa)
- SecE, Preprotein translocase subunit SecE (COG0690): MURRU_RS10675 (WP_014033478.1, 62 aa)
- SecG, Protein translocase subunit SecG (COG1314): MURRU_RS04235 (WP_014032183.1, 120 aa)
- SecY, Preprotein translocase subunit SecY (COG0201): MURRU_RS03245 (WP_014031992.1, 447 aa)
- Srp, Signal recognition particle GTPase Srp/Ffh (COG0541): MURRU_RS03125 (WP_014031967.1, 442 aa)
- FtsY, Signal recognition particle GTPase FtsY (COG0552): MURRU_RS10915 (WP_014033528.1, 318 aa)
- YidC, Membrane protein insertase Oxa1/YidC/SpoIIIJ (COG0706): MURRU_RS11710 (WP_014033680.1, 622 aa)
Not found in this genome: SecB (COG1952), Oxa1 (COG1422)
